Organism: Mus musculus (translated from human by orthology)

Regulation collected from pathway and interaction resources:
- Egfr (Epidermal growth factor receptor) activates [this gene product] [DOMINO, HINT, KEGG, PhosphoPoint, SIGNOR, SPIKE, SignaLink3, Wang; PMID 16273093, 22973453, 11350724, 23331499, 8760305]
- Kdr (Vascular endothelial growth factor receptor 2) activates [this gene product] [HINT, HPRD, KEGG, Lit-BM-17, PhosphoPoint, SignaLink3, Wang; PMID 10749680, 12214271, 9790910, 23331499]
- A0A0R4J0A4 activates [this gene product] [HINT, Lit-BM-17, PhosphoPoint, Wang; PMID 10749680, 9790910]
- Erbb2 (Receptor tyrosine-protein kinase erbB-2) activates [this gene product] [DOMINO, HINT, KEGG, PhosphoPoint, SPIKE, Wang; PMID 16273093, 22973453]
- Ntrk1 (High affinity nerve growth factor receptor) activates [this gene product] [HPRD, KEGG, Wang; PMID 12006576, 9507002]
- Ntrk2 (BDNF/NT-3 growth factors receptor) activates [this gene product] [HPRD, KEGG, Wang; PMID 12006576, 9507002]
- Grb2 (Growth factor receptor-bound protein 2) activates [this gene product] [HPRD, KEGG, Wang; PMID 12006576]
- Ntrk3 (NT-3 growth factor receptor) activates [this gene product] [HPRD, KEGG, Wang; PMID 12006576]
- Signalling regulators without a cited paper, each activates [this gene product]: Abl1, Fgfr1, Fgfr3, Fgr, Fyn, Igf1r, Insr, Jak2, Kit, Met, Pdgfra, Ptk2, Syk, Zap70 [KEGG, Wang]; Axl, Csf1r, Ncoa1, Ncoa2, Slk, Src, Sult2a1, Sult2a2, Sult2a3, Sult2a4, Sult2a5, Sult2a6, Synm [KEGG]; B2m, Bdnf, Blnk, Cd247, Cd3d, Cd3e, Cd3g, Cd4, Cd8a, Cd8b, Csk, Dlg4, Epor, Fcer1a, Fcer1g, Flt4, H2-D1, H2-Ea, H2-Eb1, H2-Q10, H2-Q7, H2-T5, Hck, Kitlg, Lck, Lyn, Ms4a2, Ngf, Ngfr, Ntf3, Ntf4, Pdgfa, Pdgfb, Pdgfc, Pdgfd, Rps6kb1, Tgfb1, Tgfb2, Tgfb3, Tgfbr1, Tgfbr2 [Wang]
- Signalling regulators without a cited paper, each inhibits [this gene product]: Ptpn11, Rhoa [Wang]

Target: Shc2
Identifier: Q8BMC3
Protein name: SHC-transforming protein 2